A KEGG organism pathway
Organism: Pseudomonas izuensis (Prokaryotes > Bacteria > other Gammaproteobacteria > Pseudomonas)
Derived from the reference map by orthology, which does not show that the pathway is active here.

Reaction sequence 1 (genes listed for only part of it):
1) Tetrahydrofolate <=> 5,10-Methylenetetrahydrofolate. 5,10-Methylenetetrahydrofolate + Glycine + H2O <=> Tetrahydrofolate + L-Serine (R00945, EC 2.1.2.1). Catalysed by glycine hydroxymethyltransferase: LAB08_R52870, LAB08_R56090, LAB08_R38930.
2) 5,10-Methylenetetrahydrofolate <=> 5,10-Methenyltetrahydrofolate. 5,10-Methylenetetrahydrofolate + NADP+ <=> 5,10-Methenyltetrahydrofolate + NADPH (R01220, EC 1.5.1.5). Catalysed by methylenetetrahydrofolate dehydrogenase (NADP+) / methenyltetrahydrofolate cyclohydrolase: folD (LAB08_R40520).
3) 5,10-Methenyltetrahydrofolate <=> 10-Formyltetrahydrofolate. 5,10-Methenyltetrahydrofolate + H2O <=> 10-Formyltetrahydrofolate + H+ (R01655, EC 3.5.4.9). Catalysed by methylenetetrahydrofolate dehydrogenase (NADP+) / methenyltetrahydrofolate cyclohydrolase: folD.
4) 10-Formyltetrahydrofolate <=> Tetrahydrofolate. Reaction R00943. No gene is listed for this step.

Further reactions:
5-Methyltetrahydrofolate <=> Tetrahydrofolate. 5-Methyltetrahydrofolate + L-Homocysteine <=> Tetrahydrofolate + L-Methionine (R00946, EC 2.1.1.13). Catalysed by 5-methyltetrahydrofolate--homocysteine methyltransferase: metH (LAB08_R24200).
Tetrahydrofolate <=> 5,10-Methylenetetrahydrofolate. [Protein]-S8-aminomethyldihydrolipoyllysine + Tetrahydrofolate <=> Dihydrolipoylprotein + 5,10-Methylenetetrahydrofolate + Ammonia (R04125, EC 2.1.2.10). Catalysed by glycine cleavage system T protein (aminomethyltransferase): gcvT (LAB08_R48400), gcvT (LAB08_R58150).
5,10-Methylenetetrahydrofolate <=> Dihydrofolate. dUMP + 5,10-Methylenetetrahydrofolate <=> Dihydrofolate + dTMP (R02101, EC 2.1.1.45). Catalysed by thymidylate synthase: LAB08_R57600.
Dihydrofolate <=> Tetrahydrofolate. Tetrahydrofolate + NAD+ <=> Dihydrofolate + NADH + H+ (R00936, EC 1.5.1.3). Catalysed by dihydrofolate reductase: LAB08_R57490; dihydromonapterin reductase / dihydrofolate reductase: folM (LAB08_R08160).
Dihydrofolate <=> Tetrahydrofolate. Tetrahydrofolate + NADP+ <=> Dihydrofolate + NADPH + H+ (R00939, EC 1.5.1.3). Catalysed by dihydrofolate reductase: LAB08_R57490; dihydromonapterin reductase / dihydrofolate reductase: folM.
5,10-Methylenetetrahydrofolate => 5-Methyltetrahydrofolate. 5-Methyltetrahydrofolate + NAD+ <=> 5,10-Methylenetetrahydrofolate + NADH + H+ (R07168, EC 1.5.1.54). Catalysed by methylenetetrahydrofolate reductase (NADH): metF (LAB08_R56710).
5,10-Methenyltetrahydrofolate => Folinic acid. Folinic acid <=> 5,10-Methenyltetrahydrofolate + H2O (R02300, EC 2.1.2.10). Catalysed by glycine cleavage system T protein (aminomethyltransferase): gcvT.
Folinic acid => 5,10-Methenyltetrahydrofolate. ATP + Folinic acid + H+ <=> ADP + Orthophosphate + 5,10-Methenyltetrahydrofolate (R02301, EC 6.3.3.2). Catalysed by 5-formyltetrahydrofolate cyclo-ligase: LAB08_R58250.
5,10-Methenyltetrahydrofolate => Tetrahydrofolate. 5'-Phosphoribosylglycinamide + 5,10-Methenyltetrahydrofolate + H2O <=> 5'-Phosphoribosyl-N-formylglycinamide + Tetrahydrofolate (R04326, EC 2.1.2.2). Catalysed by phosphoribosylglycinamide formyltransferase 1: purN (LAB08_R44970).
10-Formyltetrahydrofolate => Tetrahydrofolate. 10-Formyltetrahydrofolate + H2O <=> Formate + Tetrahydrofolate (R00944, EC 3.5.1.10). Catalysed by formyltetrahydrofolate deformylase: purU (LAB08_R48810), purU (LAB08_R56040).
10-Formyltetrahydrofolate => Tetrahydrofolate. L-Methionyl-tRNA + 10-Formyltetrahydrofolate <=> Tetrahydrofolate + N-Formylmethionyl-tRNA (R03940, EC 2.1.2.9). Catalysed by methionyl-tRNA formyltransferase: fmt (LAB08_R00150).
10-Formyltetrahydrofolate <=> Tetrahydrofolate. 10-Formyltetrahydrofolate + 5'-Phosphoribosylglycinamide <=> Tetrahydrofolate + 5'-Phosphoribosyl-N-formylglycinamide (R04325, EC 2.1.2.2). Catalysed by phosphoribosylglycinamide formyltransferase 1: purN.
10-Formyltetrahydrofolate <=> Tetrahydrofolate. 10-Formyltetrahydrofolate + 1-(5'-Phosphoribosyl)-5-amino-4-imidazolecarboxamide <=> Tetrahydrofolate + 1-(5'-Phosphoribosyl)-5-formamido-4-imidazolecarboxamide (R04560, EC 2.1.2.3). Catalysed by phosphoribosylaminoimidazolecarboxamide formyltransferase / IMP cyclohydrolase: purH (LAB08_R05720).
Folate => Tetrahydrofolate. Tetrahydrofolate + 2 NAD+ <=> Folate + 2 NADH + 2 H+ (R00937, EC 1.5.1.3). Catalysed by dihydrofolate reductase: LAB08_R57490.
Folate => Tetrahydrofolate. Tetrahydrofolate + 2 NADP+ <=> Folate + 2 NADPH + 2 H+ (R00940, EC 1.5.1.3). Catalysed by dihydrofolate reductase: LAB08_R57490.
Folate <=> Dihydrofolate. Dihydrofolate + NAD+ <=> Folate + NADH + H+ (R02235, EC 1.5.1.3). Catalysed by dihydrofolate reductase: LAB08_R57490.
Folate <=> Dihydrofolate. Dihydrofolate + NADP+ <=> Folate + NADPH + H+ (R02236, EC 1.5.1.3). Catalysed by dihydrofolate reductase: LAB08_R57490.

The pathway described above: One carbon pool by folate - Pseudomonas izuensis
KEGG pathway piz00670
Class: Metabolism > Metabolism of cofactors and vitamins

Modules complete in this genome:
Tetrahydrofolate biosynthesis, GTP => THF (M00126)
Methionine degradation (M00035)
Cysteine biosynthesis, homocysteine + serine => cysteine (M00338)
Betaine biosynthesis, choline => betaine (M00555)
Glycine cleavage system (M00621)
